# Novobiocin biosynthesis - Rhizorhabdus dicambivorans
KEGG pathway rdi00401
Organism: Rhizorhabdus dicambivorans (Prokaryotes > Bacteria > Alphaproteobacteria > Rhizorhabdus)
Genes are placed on KEGG's reference pathway by orthology. The organism may not use every step.
Class: Metabolism > Biosynthesis of other secondary metabolites

[Reactions]
L-Tyrosine <=> 3-(4-Hydroxyphenyl)pyruvate. L-Tyrosine + 2-Oxoglutarate <=> 3-(4-Hydroxyphenyl)pyruvate + L-Glutamate (R00734, EC 2.6.1.1, 2.6.1.57, 2.6.1.9). Catalysed by aspartate aminotransferase: CMV14_20840, CMV14_21665; histidinol-phosphate aminotransferase: CMV14_00875; aromatic-amino-acid transaminase: CMV14_09725.
Prephenate => 3-(4-Hydroxyphenyl)pyruvate. Prephenate + NAD+ <=> 3-(4-Hydroxyphenyl)pyruvate + CO2 + NADH + H+ (R01728, EC 1.3.1.12). Catalysed by cyclohexadieny/prephenate dehydrogenase: CMV14_00870.
